A KEGG organism pathway
Organism: Serratia ficaria (Prokaryotes > Bacteria > Enterobacteria > Serratia)
Projected from a reference pathway through KEGG orthologs, so not all of it need apply to this organism.

[Reactions]
* O-1-Alk-1-enyl-2-acyl-sn-glycero-3-phosphoethanolamine => 1-(1-Alkenyl)-sn-glycero-3-phosphoethanolamine. O-1-Alk-1-enyl-2-acyl-sn-glycero-3-phosphoethanolamine + H2O <=> 1-(1-Alkenyl)-sn-glycero-3-phosphoethanolamine + Carboxylate (R07379, EC 3.1.1.4). Catalysed by phospholipase A1/A2: pldA (SAMEA4384070_0161).
* O-1-Alk-1-enyl-2-acyl-sn-glycero-3-phosphoethanolamine => 1-Alkenyl-2-acylglycerol. O-1-Alk-1-enyl-2-acyl-sn-glycero-3-phosphoethanolamine + H2O <=> 1-Alkenyl-2-acylglycerol + Ethanolamine phosphate (R07381, EC 3.1.4.3). Catalysed by phospholipase C: plcN (SAMEA4384070_4195).
* 1-Radyl-2-acyl-sn-glycero-3-phosphocholine => 1-Organyl-2-lyso-sn-glycero-3-phosphocholine. 1-Radyl-2-acyl-sn-glycero-3-phosphocholine + H2O <=> 1-Organyl-2-lyso-sn-glycero-3-phosphocholine + Carboxylate (R07387, EC 3.1.1.4). Catalysed by phospholipase A1/A2: pldA.

The pathway described above: Ether lipid metabolism - Serratia ficaria
KEGG pathway sfj00565
Class: Metabolism > Lipid metabolism
